L-homocysteine biosynthesis in Pedobacter nyackensis

Class: Amino-acid biosynthesis. Proteins placed by automatic annotation (unreviewed entries).

Sub-pathway: L-homocysteine from S-adenosyl-L-homocysteine
Step 1 of 1: adenosylhomocysteinase (EC 3.13.2.1). Genes: ahcY (SAMN04488101_103269, A0A1W2CBB9)
  S-adenosyl-L-homocysteine + H2O = L-homocysteine + adenosine [RHEA:21708]
